XMP biosynthesis via salvage pathway in Bacillus aerolatus

Class: Purine metabolism. Proteins placed by automatic annotation (unreviewed entries).

Sub-pathway: XMP from xanthine
Step 1 of 1: xanthine phosphoribosyltransferase (EC 2.4.2.22). Genes: xpt (F9802_02100, A0A6I1FVK5)
  XMP + diphosphate = xanthine + 5-phospho-alpha-D-ribose 1-diphosphate [RHEA:10800]
